Pyridoxine 5'-phosphate biosynthesis in Methylobacterium oryzihabitans

Class: Cofactor biosynthesis. Proteins placed by automatic annotation (unreviewed entries).

Sub-pathway: pyridoxine 5'-phosphate from D-erythrose 4-phosphate
Step 4 of 5: 4-hydroxythreonine-4-phosphate dehydrogenase (EC 1.1.1.262). Genes: pdxA (EOE48_11780, A0A3S2VQ19)
  4-(phosphooxy)-L-threonine + NAD(+) = 3-amino-2-oxopropyl phosphate + CO2 + NADH [RHEA:32275]
Step 5 of 5: pyridoxine 5'-phosphate synthase (EC 2.6.99.2). Genes: pdxJ (EOE48_11530, A0A3S2YSD6)
  3-amino-2-oxopropyl phosphate + 1-deoxy-D-xylulose 5-phosphate = pyridoxine 5'-phosphate + phosphate + 2 H2O + H(+) [RHEA:15265]
